Organism: Catagonus wagneri. Proteins placed by automatic annotation (unreviewed entries).

Member: hyaluronan synthase (EC 2.4.1.212). Genes: ENSCWAG00000015390.1 (A0A8C3WW39), ENSCWAG00000015428.1 (A0A8C3WZI2)
  [hyaluronan](n) + UDP-N-acetyl-alpha-D-glucosamine = N-acetyl-beta-D-glucosaminyl-(1->4)-[hyaluronan](n) + UDP + H(+) [RHEA:20465]
  N-acetyl-beta-D-glucosaminyl-(1->4)-[hyaluronan](n) + UDP-alpha-D-glucuronate = [hyaluronan](n+1) + UDP + H(+) [RHEA:12528]

Pathway: hyaluronan biosynthesis (glycan biosynthesis) in Catagonus wagneri.
